Glycerol metabolism including linked IMDs
Organism: Equus caballus. WikiPathways WP5570.
This pathway was inferred from Homo sapiens pathway WP5570.gpml (WP5570_r142325) with a 90.0% conversion rate.
Classified as: glycerol kinase deficiency; D-glyceric aciduria; glycerol kinase deficiency pathway; classic metabolic pathway; disease pathway

This Pathway is a schematic representation of Glycerol metabolism, which is an important intermediate metabolite, acting as a bridge between carbohydrate and lipid metabolism. This pathway also depicts inherited metabolic diseases that disrupt glycerol metabolism including: Glycerol kinase deficiency, Glycerate kinase deficiency, Aquaporin 7 deficiency and Cytosolic glycerol-3-phosphate dehydrogenase deficiency. This pathway was inspired by chapter 49 (Disorders of Glycerol Metabolism) of the book of Blau (ISBN 978-3-030-67726-8).

Steps of the pathway:
- Triacylglycerol is converted to Diacylglycerol + FFAs (catalysed by LIPE, PNPLA2; Rhea 12045; PMID 15550674)
- Diacylglycerol is converted to Monoacylglycerol + FFAs (catalysed by LIPE; Rhea 32732; PMID 36530555)
- Monoacylglycerol is converted to Glycerol + FFAs (catalysed by MGLL, LIPE; Rhea 15246; PMID 3955067)
- Glycerol -- Glycerol [blood] (promoted by AQP7; linked disease: Aquaporin 7 deficiency; Rhea 29678; PMID 24463099)
- Glycerol [blood] -- Glycerol (promoted by AQP7; linked disease: Aquaporin 7 deficiency; Rhea 29678; PMID 36654284, 16860289)
- Glycerol [blood] -- Glycerol (promoted by AQP9; Rhea 29678; PMID 24463099)
- Glycerol is converted to Glycerol-3-P (catalysed by GK; linked disease: Glycerol kinase deficiency; Rhea 21645; PMID 37021775)
- Glycerol-3-P is converted to DHAP (catalysed by GPD2; Rhea 18978; PMID 38689091)
- DHAP <=> fructose 1-phosphate (catalysed by ALDOB; Rhea 30854; PMID 12205126)
- DHAP is converted to Glycerol-3-P (catalysed by GPD1; linked disease: Cytosolic glycerol-3- phosphate dehydrogenase deficiency; Rhea 11094; PMID 7772607)
- fructose 1-phosphate <=> D-glyceraldehyde (catalysed by ALDOB; Rhea 30854; PMID 12205126)
- D-glyceraldehyde is converted to (R)-glycerate (catalysed by Unclear which enzyme catalyzes this reaction in Homo sapiens; Rhea 40166)
- D-glyceraldehyde <=> Glycerol (catalysed by Aldo-keto reductase family 1; Rhea 23595; PMID 10510318)
- (R)-glycerate is converted to (2R)-3-phosphoglycerate (catalysed by GLYCTK; linked disease: Glycerate kinase deficiency; Rhea 23517; PMID 20949620)
- (2R)-3-phosphoglycerate <=> (2R)-2-phosphoglycerate (catalysed by PGAM1; Rhea 15903; PMID 23653202)
- fructose is converted to fructose 1-phosphate (catalysed by KHK; Rhea 18146; PMID 12941785)
- L-serine is converted to 3-hydroxypyruvate (catalysed by AGXT; Rhea 22853; PMID 10347152)
- L-serine is converted to pyruvate (catalysed by SDS; Rhea 19170; PMID 15618015)
- 3-hydroxypyruvate is converted to (R)-glycerate (catalysed by GRHPR; Rhea 17907; PMID 10484776)
- pyruvate is converted to oxaloacetate (catalysed by PC; Rhea 20845; PMID 9585002)
- oxaloacetate is converted to phosphoenolpyruvate (catalysed by PCK1; Rhea 10389; PMID 30193097)
- phosphoenolpyruvate is converted to pyruvate (catalysed by PKLR; Rhea 18159; PMID 11960989)
- phosphoenolpyruvate <=> (2R)-2-phosphoglycerate (catalysed by ENO1; Rhea 10167; PMID 29775581)
- (2R)-2-phosphoglycerate <=> (2R)-3-phosphoglycerate (catalysed by PGAM1; Rhea 15904; PMID 23653202)
- (2R)-3-phosphoglycerate is converted to (2R)-3-phospho-glyceroyl phosphate (catalysed by PGK1; Rhea 14802; PMID 30323285)
- Glucose is converted to α-D-glucose 6-phosphate (catalysed by HK1; Rhea 36496; PMID 25316723)
- α-D-glucose 6-phosphate is converted to Glucose (catalysed by G6PC1; Rhea 44905; PMID 9497333)
- α-D-glucose 6-phosphate <=> β-D-fructose 6-phosphate (catalysed by GPI; Rhea 11819; PMID 13538944)
- β-D-fructose 6-phosphate is converted to β-D-fructose 1,6-bisphosphate (catalysed by PFKL; Rhea 16110; PMID 19218242)
- β-D-fructose 1,6-bisphosphate is converted to β-D-fructose 6-phosphate (catalysed by Fructose-1,6-bisphosphatase 1; Rhea 11065; PMID 30804231)
- β-D-fructose 1,6-bisphosphate is converted to Glyceraldehyde-3-P + DHAP (catalysed by ALDOA; Rhea 14732; PMID 28579513)
- Glyceraldehyde-3-P + DHAP is converted to β-D-fructose 1,6-bisphosphate (catalysed by ALDOA; Rhea 14732; PMID 28579513)
- Glyceraldehyde-3-P <=> DHAP (catalysed by TPI1; Rhea 18588; PMID 24318986)
- Glyceraldehyde-3-P is converted to (2R)-3-phospho-glyceroyl phosphate (catalysed by GAPDH; Rhea 10301; PMID 3170585)

Gene products (27): GK, AQP9, AQP7, GPD1, PNPLA2, MGLL, LIPE, GLYCTK, GPD2, GAPDH, PGAM1, PGK1, ENO1, PKLR, PC, PCK1, PFKL, GPI, HK1, G6PC1, TPI1, ALDOA, KHK, ALDOB, SDS, AGXT, GRHPR

Small molecules: D-glyceraldehyde (CHEBI:17378), L-serine (CHEBI:33384), DHAP (CHEBI:57642), (R)-glycerate (CHEBI:16659), Triacylglycerol (CHEBI:88875), (2R)-3-phosphoglycerate (CHEBI:58272), Diacylglycerol (CHEBI:88376), Glycerol (CHEBI:17754), Glucose (CHEBI:17925), Monoacylglycerol (CHEBI:35759), fructose 1-phosphate (CHEBI:138881), Glycerol-3-P (CHEBI:57597), (2R)-3-phospho-glyceroyl phosphate (CHEBI:57604), (2R)-2-phosphoglycerate (CHEBI:58289), phosphoenolpyruvate (CHEBI:58702), pyruvate (CHEBI:15361), oxaloacetate (CHEBI:16452), α-D-glucose 6-phosphate (CHEBI:58225), β-D-fructose 6-phosphate (CHEBI:57634), β-D-fructose 1,6-bisphosphate (CHEBI:32966), Glyceraldehyde-3-P (CHEBI:59776), FFAs (CHEBI:28868), DHAP (CHEBI:16108), fructose (CHEBI:28757), 3-hydroxypyruvate (CHEBI:17180)

Diagram labels: Disease; Metabolite; Protein; Legend; Conversion; Catalysis; Adipocytes; Blood; Kidney; Liver
Notes on components:
- Unclear which enzyme catalyzes this reaction in Homo sapiens: unable to identify the corresponding enzyme to the Rhea reaction. Did find kinetic data for this reaction on Sabio-RK for Homo Sapiens but not sure whether it is accurate. (UniProt: P05091 and PMID 170276)
- Glycerol-3-P: Is sn-glycerol 3-phosphate
- Glyceraldehyde-3-P: Is D-glyceraldehyde 3-phosphate
References:
- Cramer SD et al. (1999) The gene encoding hydroxypyruvate reductase (GRHPR) is mutated in patients with primary hyperoxaluria type II. Hum Mol Genet. PMID 10484776
- Hitosugi T et al. (2013) Tyr26 phosphorylation of PGAM1 provides a metabolic advantage to tumours by stabilizing the active conformation. Nat Commun. PMID 23653202
- Kashii T et al. (2005) Some biochemical and histochemical properties of human liver serine dehydratase. Int J Biochem Cell Biol. PMID 15618015
- Sánchez-Gutiérrez JC et al. (2002) Molecular analysis of the aldolase B gene in patients with hereditary fructose intolerance from Spain. J Med Genet. PMID 12205126
- Morais M et al. (2017) MicroRNAs and altered metabolism of clear cell renal cell carcinoma: Potential role as aerobic glycolysis biomarkers. Biochim Biophys Acta Gen Subj. PMID 28579513
- Zimmermann R et al. (2004) Fat mobilization in adipose tissue is promoted by adipose triglyceride lipase. Science. PMID 15550674
- Bollong MJ et al. (2018) A metabolite-derived protein modification integrates glycolysis with KEAP1-NRF2 signalling. Nature. PMID 30323285
- Oh S et al. (2024) Glycerol 3-phosphate dehydrogenases (1 and 2) in cancer and other diseases. Exp Mol Med. PMID 38689091
- Althaher AR (2022) An Overview of Hormone-Sensitive Lipase (HSL). ScientificWorldJournal. PMID 36530555
- O'connor T et al. (1999) Major differences exist in the function and tissue-specific expression of human aflatoxin B1 aldehyde reductase and the principal human aldo-keto reductase AKR1 family members. Biochem J. PMID 10510318
- Katebi AR et al. (2014) The critical role of the loops of triosephosphate isomerase for its oligomerization, dynamics, and functionality. Protein Sci. PMID 24318986
- Latorre-Muro P et al. (2018) Dynamic Acetylation of Phosphoenolpyruvate Carboxykinase Toggles Enzyme Activity between Gluconeogenic and Anaplerotic Reactions. Mol Cell. PMID 30193097
- Menaya J et al. (1995) Molecular cloning, sequencing and expression of a cDNA encoding a human liver NAD-dependent alpha-glycerol-3-phosphate dehydrogenase. Biochim Biophys Acta. PMID 7772607
- Ferreras C et al. (2009) Subunit interactions and composition of the fructose 6-phosphate catalytic site and the fructose 2,6-bisphosphate allosteric site of mammalian phosphofructokinase. J Biol Chem. PMID 19218242
- TSUBOI KK et al. (1958) Enzymes of the human erythrocyte. IV. Phosphoglucose isomerase, purification and properties. J Biol Chem. PMID 13538944
- Sohara E et al. (2006) Physiological roles of AQP7 in the kidney: Lessons from AQP7 knockout mice. Biochim Biophys Acta. PMID 16860289
- Timson DJ (2019) Fructose 1,6-bisphosphatase: getting the message across. Biosci Rep. PMID 30804231
- Lebeck J (2014) Metabolic impact of the glycerol channels AQP7 and AQP9 in adipose tissue and liver. J Mol Endocrinol. PMID 24463099
- Lamiquiz-Moneo I et al. (2020) Glycerol kinase deficiency in adults: Description of 4 novel cases, systematic review and development of a clinical diagnostic score. Atherosclerosis. PMID 33212314
- Fredrikson G et al. (1986) Hormone-sensitive lipase and monoacylglycerol lipase are both required for complete degradation of adipocyte triacylglycerol. Biochim Biophys Acta. PMID 3955067
- Valentini G et al. (2002) Structure and function of human erythrocyte pyruvate kinase. Molecular basis of nonspherocytic hemolytic anemia. J Biol Chem. PMID 11960989
- Hibuse T et al. (2005) Aquaporin 7 deficiency is associated with development of obesity through activation of adipose glycerol kinase. Proc Natl Acad Sci U S A. PMID 16009937
- Rani RM et al. (2023) Expression and characterisation of human glycerol kinase: the role of solubilising agents and molecular chaperones. Biosci Rep. PMID 37021775
- Zhang L et al. (2021) The structural basis for glycerol permeation by human AQP7. Sci Bull (Beijing). PMID 36654284
- Xue HH et al. (1999) Flux of the L-serine metabolism in rabbit, human, and dog livers. Substantial contributions of both mitochondrial and peroxisomal serine:pyruvate/alanine:glyoxylate aminotransferase. J Biol Chem. PMID 10347152
- Sass JO et al. (2010) D-glyceric aciduria is caused by genetic deficiency of D-glycerate kinase (GLYCTK). Hum Mutat. PMID 20949620
- Asipu A et al. (2003) Properties of normal and mutant recombinant human ketohexokinases and implications for the pathogenesis of essential fructosuria. Diabetes. PMID 12941785
- Dionisi-Vici C et al. (2016) Expanding the molecular diversity and phenotypic spectrum of glycerol 3-phosphate dehydrogenase 1 deficiency. J Inherit Metab Dis. PMID 27368975
- Wexler ID et al. (1998) Molecular characterization of pyruvate carboxylase deficiency in two consanguineous families. Pediatr Res. PMID 9585002
- Ercolani L et al. (1988) Isolation and complete sequence of a functional human glyceraldehyde-3-phosphate dehydrogenase gene. J Biol Chem. PMID 3170585
- Huang H et al. (2018) p300-Mediated Lysine 2-Hydroxyisobutyrylation Regulates Glycolysis. Mol Cell. PMID 29775581
- Wang F et al. (2014) A missense mutation in HK1 leads to autosomal dominant retinitis pigmentosa. Invest Ophthalmol Vis Sci. PMID 25316723
- Pan CJ et al. (1998) Transmembrane topology of glucose-6-phosphatase. J Biol Chem. PMID 9497333
- Sass JO et al. (2020) d-Glycerate kinase deficiency in a neuropediatric patient. Brain Dev. PMID 31837836